Pantothenate and CoA biosynthesis - Leucobacter rhizosphaerae
KEGG pathway lrp00770
Organism: Leucobacter rhizosphaerae (Prokaryotes > Bacteria > Actinomycetota > Leucobacter)
The steps and any description are KEGG's general ones. This genome's genes are matched to them by orthology.
Class: Metabolism > Metabolism of cofactors and vitamins

Coenzyme A biosynthesis, pantothenate => CoA (module M00120, complete in this genome)
1) Pantothenate => D-4'-Phosphopantothenate. ATP + Pantothenate <=> ADP + D-4'-Phosphopantothenate (R03018, EC 2.7.1.33). Catalysed by type I pantothenate kinase: coaA (MUN76_05105).
2) D-4'-Phosphopantothenate => (R)-4'-Phosphopantothenoyl-L-cysteine. CTP + D-4'-Phosphopantothenate + L-Cysteine <=> CMP + Diphosphate + (R)-4'-Phosphopantothenoyl-L-cysteine (R04231, EC 6.3.2.5). Catalysed by phosphopantothenoylcysteine decarboxylase / phosphopantothenate---cysteine ligase: MUN76_01145.
3) (R)-4'-Phosphopantothenoyl-L-cysteine => Pantetheine 4'-phosphate. (R)-4'-Phosphopantothenoyl-L-cysteine <=> Pantetheine 4'-phosphate + CO2 (R03269, EC 4.1.1.36). Catalysed by phosphopantothenoylcysteine decarboxylase / phosphopantothenate---cysteine ligase: MUN76_01145.
4) Pantetheine 4'-phosphate <=> Dephospho-CoA. ATP + Pantetheine 4'-phosphate <=> Diphosphate + Dephospho-CoA (R03035, EC 2.7.7.3). Catalysed by pantetheine-phosphate adenylyltransferase: coaD (MUN76_01795).
5) Dephospho-CoA => CoA. ATP + Dephospho-CoA <=> ADP + CoA (R00130, EC 2.7.1.24). Catalysed by dephospho-CoA kinase: coaE (MUN76_03465).

Pantothenate biosynthesis, valine/L-aspartate => pantothenate (module M00119, partly present)
1) L-Valine <=> 3-Methyl-2-oxobutanoic acid. L-Valine + 2-Oxoglutarate <=> 3-Methyl-2-oxobutanoic acid + L-Glutamate (R01214, EC 2.6.1.42). Catalysed by branched-chain amino acid aminotransferase: MUN76_04025.
2) 3-Methyl-2-oxobutanoic acid => 2-Dehydropantoate. 5,10-Methylenetetrahydrofolate + 3-Methyl-2-oxobutanoic acid + H2O <=> Tetrahydrofolate + 2-Dehydropantoate (R01226, EC 2.1.2.11). Catalysed by 3-methyl-2-oxobutanoate hydroxymethyltransferase: panB (MUN76_07375).
3) 2-Dehydropantoate <=> (R)-Pantoate. (R)-Pantoate + NADP+ <=> 2-Dehydropantoate + NADPH + H+ (R02472, EC 1.1.1.169). Catalysed by 2-dehydropantoate 2-reductase: MUN76_09260, MUN76_09265, MUN76_09275.
4) New starting compound: L-Aspartate => beta-Alanine. Reaction R00489. No gene is listed for this step.
5) (R)-Pantoate + beta-Alanine => Pantothenate. ATP + (R)-Pantoate + beta-Alanine <=> AMP + Diphosphate + Pantothenate (R02473, EC 6.3.2.1). Catalysed by pantoate--beta-alanine ligase: panC (MUN76_07380).

Further reactions
- 3-Aminopropanal => beta-Alanine. 3-Aminopropanal + NAD+ + H2O <=> beta-Alanine + NADH + H+ (R00904, EC 1.2.1.3). Catalysed by aldehyde dehydrogenase (NAD+): MUN76_06630, MUN76_08395.
- CoA + Apo-[acyl-carrier protein] => Acyl-carrier protein + Adenosine 3',5'-bisphosphate. CoA + Apo-[acyl-carrier protein] <=> Adenosine 3',5'-bisphosphate + Acyl-carrier protein (R01625, EC 2.7.8.7). Catalysed by holo-[acyl-carrier protein] synthase: MUN76_05095.
- Pyruvate => (S)-2-Acetolactate. (S)-2-Acetolactate + CO2 <=> 2 Pyruvate (R00226, EC 2.2.1.6). Catalysed by acetolactate synthase I/II/III large subunit: MUN76_00440, MUN76_05480, MUN76_05840, MUN76_10985; acetolactate synthase I/III small subunit: ilvN (MUN76_00445).
- (S)-2-Acetolactate => (R)-2,3-Dihydroxy-3-methylbutanoate. (R)-2,3-Dihydroxy-3-methylbutanoate + NADP+ <=> (S)-2-Acetolactate + NADPH + H+ (R04439, EC 1.1.1.86). Catalysed by ketol-acid reductoisomerase: ilvC (MUN76_00450).
- (R)-2,3-Dihydroxy-3-methylbutanoate => 3-Methyl-2-oxobutanoic acid. (R)-2,3-Dihydroxy-3-methylbutanoate <=> 3-Methyl-2-oxobutanoic acid + H2O (R04441, EC 4.2.1.9). Catalysed by dihydroxy-acid dehydratase: ilvD (MUN76_00435).
- 3-Ureidopropionate => beta-Alanine. 3-Ureidopropionate + H2O <=> beta-Alanine + CO2 + Ammonia (R00905, EC 3.5.1.6). Catalysed by beta-ureidopropionase / N-carbamoyl-L-amino-acid hydrolase: MUN76_10865, MUN76_11895.
- Pantetheine => Pantetheine 4'-phosphate. ATP + Pantetheine <=> ADP + Pantetheine 4'-phosphate (R02971, EC 2.7.1.33). Catalysed by type I pantothenate kinase: coaA.
- N-((R)-Pantothenoyl)-L-cysteine => (R)-4'-Phosphopantothenoyl-L-cysteine. ATP + N-((R)-Pantothenoyl)-L-cysteine <=> ADP + (R)-4'-Phosphopantothenoyl-L-cysteine (R04391, EC 2.7.1.33). Catalysed by type I pantothenate kinase: coaA.

Modules complete in this genome
- Valine/isoleucine biosynthesis, pyruvate => valine / 2-oxobutanoate => isoleucine (M00019)
- Coenzyme A biosynthesis, pantothenate => CoA (M00120)
